Organism: Actinidia chinensis
Source: MapMan bin assignment (PLAZA 5.0)

Genes assigned to this bin (4):
Actinidia05092, Actinidia09715, Actinidia30522, Actinidia35346

MapMan bin: Lipid metabolism > lipid degradation > fatty acid degradation > glyoxylate cycle > aconitase
Identifier: 5.7.3.6.2
Parent bin: Lipid metabolism > lipid degradation > fatty acid degradation > glyoxylate cycle
